Pathway: Sulfur relay system - Rhizobium jaguaris
KEGG pathway rjg04122
Organism: Rhizobium jaguaris (Prokaryotes > Bacteria > Alphaproteobacteria > Rhizobium)
Projected from a reference pathway through KEGG orthologs, so not all of it need apply to this organism.
Class: Genetic Information Processing > Folding, sorting and degradation

Ubiquitin and ubiquitin-like proteins (Ubls) are signalling messengers that control many cellular functions, such as cell proliferation, apoptosis, and DNA repair. It is suggested that Ub-protein modification evolved from prokaryotic sulfurtransfer systems. Molybdenum cofactor (Moco) and thiamin are sulfur-containing cofactors whose biosynthesis includes a key sulfur transfer step that uses unique sulfur carrier proteins, MoaD and ThiS. Ubiquitin, MoaD, and ThiS are all structurally related proteins whose C-termini are activated through adenylation by homologous E1-like enzymes. s2T biosynthesis may share similar chemistry with Moco and thiamin synthesis. In Saccharomyces cerevisiae, Urm1 and Uba4 function as part of a ubl protein conjugation system, though they have sequence homology to bacterial sulfur-transfer enzymes and the ability to function in sulfur transfer.

## Interactions and regulation (reference wiring, genes placed by orthology)
nifS/CCGE525_11000 [iscS] activates CCGE525_09195 [TST].
nifS/CCGE525_11000 [iscS] activates CCGE525_19470 [tusA].
moaD activates CCGE525_07490 [MOCS2B].

## Genes
CCGE525_11000: cysteine desulfurase [K04487; EC 2.8.1.7]
nifS (CCGE525_35150): cysteine desulfurase NifS [K04487; EC 2.8.1.7]
CCGE525_09195: 3-mercaptopyruvate sulfurtransferase [K01011; EC 2.8.1.1, 2.8.1.2]
CCGE525_19470: response regulator SirA [K04085; EC 2.8.1.-]
mnmA (CCGE525_16815): tRNA 2-thiouridine(34) synthase MnmA [K00566; EC 2.8.1.13]
CCGE525_07490: molybdenum cofactor biosynthesis protein MoaE [K03635; EC 2.8.1.12]
moaA (CCGE525_11635): GTP 3',8-cyclase MoaA [K03639; EC 4.1.99.22]
moaD (CCGE525_07495): molybdopterin converting factor subunit 1 [K03636]
moaC (CCGE525_10570): cyclic pyranopterin monophosphate synthase MoaC [K03637; EC 4.6.1.17]
CCGE525_33865: molybdopterin adenylyltransferase [K03831; EC 2.7.7.75]
moaB (CCGE525_05145): molybdenum cofactor biosynthesis protein B [K03638; EC 2.7.7.75]
thiS (CCGE525_27685): sulfur carrier protein ThiS [K03154]
thiS (CCGE525_34935): sulfur carrier protein ThiS [K03154]
